MapMan bin: Protein modification > acetylation
Species: Glycine max
Database: MapMan bin assignment (MapMan store resource 533)
Identifier: 18.2
Parent bin: Protein modification
Child terms with annotated genes: Protein modification > acetylation > NatA/NatE N-terminal acetylase complexes (13); Protein modification > acetylation > NatB N-terminal acetylase complex (3); Protein modification > acetylation > NatC N-terminal acetylase complex (5); Protein modification > acetylation > N-terminal acetylase (NatD) (1); Protein modification > acetylation > N-terminal acetylase (NatF/NAA60) (3); Protein modification > acetylation > N-terminal acetylase (NatG/NAA70) (4); Protein modification > acetylation > protein deacetylase (2)

Protein modification > acetylation > NatA/NatE N-terminal acetylase complexes (13):
- LOC100818973 (N-terminal acetyltransferase A complex auxiliary subunit NAA15)
- glyma.14g003300
- LOC100527445 (uncharacterized LOC100527445)
- glyma.u017600
- LOC100499958 (huntingtin-interacting protein K)
- LOC100499961 (uncharacterized LOC100499961)
- LOC100776968 (N-terminal acetyltransferase A complex auxiliary subunit NAA15)
- LOC100789285 (huntingtin-interacting protein K)
- glyma.14g196500
- LOC100793968 (N-terminal acetyltransferase A complex auxiliary subunit NAA15)
- LOC100527218 (uncharacterized LOC100527218)
- LOC100820094 (N-terminal acetyltransferase A complex auxiliary subunit NAA15)
- LOC100810038 (N-terminal acetyltransferase A complex catalytic subunit NAA10)

Protein modification > acetylation > NatB N-terminal acetylase complex (3):
- LOC100306394 (uncharacterized LOC100306394)
- LOC100800201 (N-terminal acetyltransferase B complex auxiliary subunit NAA25)
- LOC100808947 (N-terminal acetyltransferase B complex auxiliary subunit NAA25)

Protein modification > acetylation > NatC N-terminal acetylase complex (5):
LOC100792908, LOC100815769, glyma.08g257200, LOC100806790, LOC100781652

Protein modification > acetylation > N-terminal acetylase (NatD) (1):
LOC100500318

Protein modification > acetylation > N-terminal acetylase (NatF/NAA60) (3):
- glyma.01g074300
- LOC100812509 (histone acetyltransferase MCC1)
- LOC100794189 (histone acetyltransferase MCC1)

Protein modification > acetylation > N-terminal acetylase (NatG/NAA70) (4):
glyma.16g155400 LOC100305894 LOC100803930 LOC100816118

Protein modification > acetylation > protein deacetylase (2):
LOC100818152, glyma.07g264900
